Organism: Caballeronia arvi. Proteins placed by automatic annotation (unreviewed entries).

Other members. Genes: AWB74_00201 (A0A158EYR2), AWB74_00668 (A0A158FHV2)

Pathway: siroheme biosynthesis (porphyrin-containing compound metabolism) in Caballeronia arvi.
